Siroheme biosynthesis in Roseovarius azorensis

Class: Porphyrin-containing compound metabolism. Proteins placed by automatic annotation (unreviewed entries).

Other members. Genes: SAMN05443999_103188 (A0A1H7M2L0), SAMN05443999_111102 (A0A1H7V360)
